L-proline biosynthesis in Epilithonimonas xixisoli

Class: Amino-acid biosynthesis. Proteins placed by automatic annotation (unreviewed entries).

Sub-pathway: L-proline from L-glutamate 5-semialdehyde
Step 1 of 1: pyrroline-5-carboxylate reductase (EC 1.5.1.2). Genes: proC (B0I22_3035, A0A4R8I8M5)
  L-proline + NADP(+) = (S)-1-pyrroline-5-carboxylate + NADPH + 2 H(+) [RHEA:14109]
  L-proline + NAD(+) = (S)-1-pyrroline-5-carboxylate + NADH + 2 H(+) [RHEA:14105]

Not placed at a step:
Other members. Genes: B0I22_2648 (A0A4R8I304)
